estExt_fgenesh1_pg.C_50154 targets
Coccomyxa subellipsoidea C-169, PlantRegMap

Method: promoter scan with the factor's binding motif, no further support

Genes with the motif in their promoter (377):
estExt_fgenesh1_pg.C_100168, estExt_fgenesh1_pg.C_100274, estExt_fgenesh1_pg.C_100275, estExt_fgenesh1_pg.C_10151, estExt_fgenesh1_pg.C_10215, estExt_fgenesh1_pg.C_120124, estExt_fgenesh1_pg.C_130080, estExt_fgenesh1_pg.C_130150, estExt_fgenesh1_pg.C_140093, estExt_fgenesh1_pg.C_200127, estExt_fgenesh1_pg.C_200169, estExt_fgenesh1_pg.C_20085, estExt_fgenesh1_pg.C_20157, estExt_fgenesh1_pg.C_20191, estExt_fgenesh1_pg.C_20221, estExt_fgenesh1_pg.C_20380, estExt_fgenesh1_pg.C_30299, estExt_fgenesh1_pg.C_40263, estExt_fgenesh1_pg.C_40354, estExt_fgenesh1_pg.C_50127, estExt_fgenesh1_pg.C_50343, estExt_fgenesh1_pg.C_60039, estExt_fgenesh1_pg.C_60117, estExt_fgenesh1_pg.C_60193, estExt_fgenesh1_pg.C_70208,
estExt_fgenesh1_pg.C_70233, estExt_fgenesh1_pg.C_80122, estExt_fgenesh1_pg.C_80140, estExt_fgenesh1_pg.C_80152, estExt_fgenesh1_pg.C_90032, estExt_fgenesh1_pg.C_90160, estExt_fgenesh1_pm.C_10125, estExt_fgenesh1_pm.C_10180, estExt_fgenesh1_pm.C_10242, estExt_fgenesh1_pm.C_10273, estExt_fgenesh1_pm.C_120101, estExt_fgenesh1_pm.C_120127, estExt_fgenesh1_pm.C_140119, estExt_fgenesh1_pm.C_150057, estExt_fgenesh1_pm.C_160014, estExt_fgenesh1_pm.C_180046, estExt_fgenesh1_pm.C_180097, estExt_fgenesh1_pm.C_190057, estExt_fgenesh1_pm.C_190064, estExt_fgenesh1_pm.C_190108, estExt_fgenesh1_pm.C_20113, estExt_fgenesh1_pm.C_20116, estExt_fgenesh1_pm.C_20189, estExt_fgenesh1_pm.C_20212, estExt_fgenesh1_pm.C_20215,
estExt_fgenesh1_pm.C_20258, estExt_fgenesh1_pm.C_240017, estExt_fgenesh1_pm.C_280006, estExt_fgenesh1_pm.C_30106, estExt_fgenesh1_pm.C_40001, estExt_fgenesh1_pm.C_40025, estExt_fgenesh1_pm.C_40106, estExt_fgenesh1_pm.C_50070, estExt_fgenesh1_pm.C_50073, estExt_fgenesh1_pm.C_50109, estExt_fgenesh1_pm.C_50166, estExt_fgenesh1_pm.C_60137, estExt_fgenesh1_pm.C_60168, estExt_fgenesh1_pm.C_60170, estExt_fgenesh1_pm.C_60214, estExt_fgenesh1_pm.C_70061, estExt_fgenesh1_pm.C_70076, estExt_fgenesh1_pm.C_80010, estExt_fgenesh1_pm.C_80075, estExt_fgenesh1_pm.C_80111, estExt_fgenesh1_pm.C_90020, estExt_fgenesh1_pm.C_90021, estExt_Genemark1.C_100109, estExt_Genemark1.C_100110, estExt_Genemark1.C_100244,
estExt_Genemark1.C_100319, estExt_Genemark1.C_10425, estExt_Genemark1.C_10619, estExt_Genemark1.C_110038, estExt_Genemark1.C_110161, estExt_Genemark1.C_110217, estExt_Genemark1.C_120027, estExt_Genemark1.C_120280, estExt_Genemark1.C_130085, estExt_Genemark1.C_130186, estExt_Genemark1.C_140088, estExt_Genemark1.C_150018, estExt_Genemark1.C_150058, estExt_Genemark1.C_150192, estExt_Genemark1.C_160097, estExt_Genemark1.C_200161, estExt_Genemark1.C_200171, estExt_Genemark1.C_20073, estExt_Genemark1.C_20327, estExt_Genemark1.C_20504, estExt_Genemark1.C_220119, estExt_Genemark1.C_220174, estExt_Genemark1.C_230070, estExt_Genemark1.C_270032, estExt_Genemark1.C_30168,
estExt_Genemark1.C_40145, estExt_Genemark1.C_40433, estExt_Genemark1.C_40454, estExt_Genemark1.C_50399, estExt_Genemark1.C_60048, estExt_Genemark1.C_60287, estExt_Genemark1.C_70333, estExt_Genemark1.C_80150, estExt_Genemark1.C_80191, estExt_Genemark1.C_90060, estExt_Genemark1.C_90075, estExt_Genemark1.C_90139, estExt_Genemark1.C_90250, estExt_Genewise1.C_100391, estExt_Genewise1.C_10467, estExt_Genewise1.C_130105, estExt_Genewise1.C_150163, estExt_Genewise1.C_190137, estExt_Genewise1.C_200192, estExt_Genewise1.C_210108, estExt_Genewise1.C_30362, estExt_Genewise1.C_40317, estExt_Genewise1.C_50495, estExt_Genewise1.C_60328, estExt_Genewise1.C_80182,
estExt_Genewise1.C_90410, estExt_Genewise1Plus.C_100056, estExt_Genewise1Plus.C_100218, estExt_Genewise1Plus.C_110068, estExt_Genewise1Plus.C_110098, estExt_Genewise1Plus.C_110281, estExt_Genewise1Plus.C_120303, estExt_Genewise1Plus.C_120385, estExt_Genewise1Plus.C_130013, estExt_Genewise1Plus.C_140034, estExt_Genewise1Plus.C_140132, estExt_Genewise1Plus.C_140271, estExt_Genewise1Plus.C_140303, estExt_Genewise1Plus.C_150262, estExt_Genewise1Plus.C_160011, estExt_Genewise1Plus.C_160272, estExt_Genewise1Plus.C_170006, estExt_Genewise1Plus.C_180044, estExt_Genewise1Plus.C_180224, estExt_Genewise1Plus.C_190243, estExt_Genewise1Plus.C_200025, estExt_Genewise1Plus.C_200285, estExt_Genewise1Plus.C_20269, estExt_Genewise1Plus.C_20564, estExt_Genewise1Plus.C_20641,
estExt_Genewise1Plus.C_230096, estExt_Genewise1Plus.C_240060, estExt_Genewise1Plus.C_270002, estExt_Genewise1Plus.C_270032, estExt_Genewise1Plus.C_30167, estExt_Genewise1Plus.C_30239, estExt_Genewise1Plus.C_30321, estExt_Genewise1Plus.C_40031, estExt_Genewise1Plus.C_40436, estExt_Genewise1Plus.C_40678, estExt_Genewise1Plus.C_50218, estExt_Genewise1Plus.C_60207, estExt_Genewise1Plus.C_70379, e_gw1.1.445.1, e_gw1.10.247.1, e_gw1.11.108.1, e_gw1.11.110.1, e_gw1.13.128.1, e_gw1.13.176.1, e_gw1.13.373.1, e_gw1.13.46.1, e_gw1.13.61.1, e_gw1.14.207.1, e_gw1.14.262.1, e_gw1.15.26.1,
e_gw1.16.292.1, e_gw1.17.159.1, e_gw1.18.82.1, e_gw1.19.113.1, e_gw1.2.135.1, e_gw1.2.2.1, e_gw1.2.553.1, e_gw1.2.737.1, e_gw1.20.278.1, e_gw1.22.185.1, e_gw1.22.61.1, e_gw1.28.19.1, e_gw1.29.13.1, e_gw1.38.3.1, e_gw1.4.122.1, e_gw1.4.141.1, e_gw1.4.200.1, e_gw1.4.425.1, e_gw1.4.492.1, e_gw1.4.665.1, e_gw1.4.725.1, e_gw1.4.743.1, e_gw1.4.89.1, e_gw1.4.91.1, e_gw1.5.16.1,
e_gw1.5.209.1, e_gw1.5.604.1, e_gw1.6.291.1, e_gw1.6.38.1, e_gw1.7.258.1, e_gw1.7.293.1, e_gw1.8.184.1, fgenesh1_kg.10_#_102_#_2951_1_CBOZ_CBPA, fgenesh1_kg.10_#_75_#_353_2_CBOZ_CBPA, fgenesh1_kg.14_#_72_#_4117_1_CBOZ_CBPA, fgenesh1_kg.15_#_32_#_3709_0_CBOZ3775.g1_CBOZ_CBPA, fgenesh1_kg.17_#_7_#_3170_1_CBOZ_CBPA, fgenesh1_kg.19_#_34_#_3474_1_CBOZ_CBPA, fgenesh1_kg.1_#_117_#_4116_1_CBOZ_CBPA, fgenesh1_kg.1_#_188_#_2935_1_CBOZ_CBPA, fgenesh1_kg.1_#_193_#_3831_1_CBOZ_CBPA, fgenesh1_kg.1_#_210_#_1789_1_CBOZ_CBPA, fgenesh1_kg.20_#_12_#_266_1_CBOZ_CBPA, fgenesh1_kg.24_#_14_#_3664_2_CBOZ_CBPA, fgenesh1_kg.25_#_12_#_4663_0_CBOZ3985.g1_CBOZ_CBPA, fgenesh1_kg.27_#_3_#_5226_1_CBOZ_CBPA, fgenesh1_kg.2_#_146_#_4529_0_CBOZ2421.g1_CBOZ_CBPA, fgenesh1_kg.2_#_151_#_621_1_CBOZ_CBPA, fgenesh1_kg.3_#_47_#_353_2_CBOZ_CBPA, fgenesh1_kg.4_#_139_#_3991_1_CBOZ_CBPA,
fgenesh1_kg.6_#_146_#_4988_0_CBOZ714.g1_CBOZ_CBPA, fgenesh1_kg.8_#_28_#_4175_1_CBOZ_CBPA, fgenesh1_kg.8_#_43_#_3544_1_CBOZ_CBPA, fgenesh1_kg.9_#_88_#_1835_1_CBOZ_CBPA, fgenesh1_pg.10_#_180, fgenesh1_pg.10_#_19, fgenesh1_pg.10_#_20, fgenesh1_pg.10_#_247, fgenesh1_pg.11_#_153, fgenesh1_pg.12_#_196, fgenesh1_pg.12_#_291, fgenesh1_pg.14_#_227, fgenesh1_pg.17_#_108, fgenesh1_pg.17_#_109, fgenesh1_pg.17_#_116, fgenesh1_pg.17_#_31, fgenesh1_pg.19_#_158, fgenesh1_pg.19_#_73, fgenesh1_pg.1_#_120, fgenesh1_pg.1_#_225, fgenesh1_pg.1_#_237, fgenesh1_pg.1_#_268, fgenesh1_pg.1_#_538, fgenesh1_pg.22_#_107, fgenesh1_pg.24_#_15,
fgenesh1_pg.25_#_38, fgenesh1_pg.2_#_345, fgenesh1_pg.2_#_40, fgenesh1_pg.2_#_409, fgenesh1_pg.2_#_550, fgenesh1_pg.3_#_258, fgenesh1_pg.4_#_247, fgenesh1_pg.4_#_251, fgenesh1_pg.5_#_292, fgenesh1_pg.6_#_163, fgenesh1_pg.8_#_221, fgenesh1_pg.8_#_81, fgenesh1_pm.10_#_27, fgenesh1_pm.11_#_8, fgenesh1_pm.13_#_108, fgenesh1_pm.14_#_119, fgenesh1_pm.14_#_37, fgenesh1_pm.14_#_71, fgenesh1_pm.15_#_83, fgenesh1_pm.16_#_134, fgenesh1_pm.1_#_212, fgenesh1_pm.1_#_213, fgenesh1_pm.2_#_237, fgenesh1_pm.2_#_60, fgenesh1_pm.3_#_146,
fgenesh1_pm.3_#_18, fgenesh1_pm.5_#_152, fgenesh1_pm.5_#_21, fgenesh1_pm.5_#_43, fgenesh1_pm.6_#_168, fgenesh1_pm.6_#_44, fgenesh1_pm.6_#_49, fgenesh1_pm.7_#_43, fgenesh1_pm.7_#_80, fgenesh1_pm.8_#_47, fgenesh1_pm.9_#_129, Genemark1.1073_g, Genemark1.1084_g, Genemark1.1191_g, Genemark1.1194_g, Genemark1.1259_g, Genemark1.1601_g, Genemark1.1733_g, Genemark1.1808_g, Genemark1.1864_g, Genemark1.1902_g, Genemark1.1966_g, Genemark1.1969_g, Genemark1.2023_g, Genemark1.2139_g,
Genemark1.2375_g, Genemark1.2431_g, Genemark1.2556_g, Genemark1.25_g, Genemark1.270_g, Genemark1.2741_g, Genemark1.2979_g, Genemark1.308_g, Genemark1.309_g, Genemark1.3114_g, Genemark1.3224_g, Genemark1.3233_g, Genemark1.3234_g, Genemark1.3250_g, Genemark1.3352_g, Genemark1.3383_g, Genemark1.3583_g, Genemark1.3911_g, Genemark1.4004_g, Genemark1.4044_g, Genemark1.4112_g, Genemark1.4225_g, Genemark1.4352_g, Genemark1.4353_g, Genemark1.4517_g,
Genemark1.4524_g, Genemark1.4537_g, Genemark1.5051_g, Genemark1.5073_g, Genemark1.5077_g, Genemark1.5109_g, Genemark1.5225_g, Genemark1.5242_g, Genemark1.5251_g, Genemark1.5324_g, Genemark1.5456_g, Genemark1.5590_g, Genemark1.5606_g, Genemark1.5811_g, Genemark1.5954_g, Genemark1.6154_g, Genemark1.6214_g, Genemark1.624_g, Genemark1.6276_g, Genemark1.6765_g, Genemark1.6805_g, Genemark1.6886_g, Genemark1.68_g, Genemark1.6962_g, Genemark1.6966_g,
Genemark1.7073_g, Genemark1.7151_g, Genemark1.7152_g, Genemark1.7182_g, Genemark1.719_g, Genemark1.7352_g, Genemark1.7656_g, Genemark1.7951_g, Genemark1.7982_g, Genemark1.79_g, Genemark1.8122_g, Genemark1.8436_g, Genemark1.8465_g, Genemark1.8478_g, Genemark1.859_g, Genemark1.8749_g, Genemark1.8894_g, Genemark1.8911_g, Genemark1.892_g, gw1.11.281.1, gw1.14.130.1, gw1.15.276.1, gw1.17.52.1, gw1.20.275.1, gw1.4.737.1,
gw1.5.69.1, gw1.8.37.1
